MapMan bin: Cell wall organisation > hemicellulose > arabinogalactan > biosynthesis > beta-1,3-galactosyltransferase
Species: Zoysia japonica ssp. nagirizaki
Database: MapMan bin assignment (PLAZA 5.0)
Identifier: 21.2.5.1.1
Parent bin: Cell wall organisation > hemicellulose > arabinogalactan > biosynthesis

Genes assigned to this bin (4):
Zjn_sc00020.1.g00540.1.sm.mkhc, Zjn_sc00018.1.g03890.1.am.mkhc, Zjn_sc00009.1.g04730.1.sm.mk, Zjn_sc00017.1.g02700.1.am.mkhc
